# Aflatoxin biosynthesis - Cryptococcus bacillisporus
KEGG pathway cbas00254
Organism: Cryptococcus bacillisporus (Eukaryotes > Fungi > Basidiomycetes > Tremellomycetes)
Genes are placed on KEGG's reference pathway by orthology. The organism may not use every step.
Class: Metabolism > Biosynthesis of other secondary metabolites

Reactions:
* Acetyl-CoA => Malonyl-CoA. ATP + Acetyl-CoA + HCO3- <=> ADP + Orthophosphate + Malonyl-CoA (R00742, EC 6.4.1.2). Catalysed by acetyl-CoA carboxylase / biotin carboxylase 1: I312_103893 (91983938).
